One subsystem of AGORA2 Coprococcus eutactus ERR1204040, a genome-scale metabolic model of Coprococcus eutactus ERR1204040, version 2.01: 3 reactions and 5 genes.

1. lacaldehyde reductase (S-propane-1,2-diol forming), EC 1.1.1.77
   H+ + (S)-lactaldehyde + NADH <=> (S)-propane-1,2-diol + NAD+  (cytosol)
   Genes: ERR1204040.contigs.RAST.CDS.2040

2. Phosphoglycolate Phosphatase, EC 3.1.3.18
   2-phosphonatoglycolate(3-) + H2O => glycolate + phosphate  (cytosol)
   Genes: ERR1204040.contigs.RAST.CDS.2307 or ERR1204040.contigs.RAST.CDS.1165

3. L(+)-tartrate dehydratase, EC 4.2.1.32
   L-tartrate => H2O + Oxaloacetate  (cytosol)
   Genes: ERR1204040.contigs.RAST.CDS.1906 or ERR1204040.contigs.RAST.CDS.1907

Genes: ERR1204040.contigs.RAST.CDS.2040, ERR1204040.contigs.RAST.CDS.2307, ERR1204040.contigs.RAST.CDS.1165, ERR1204040.contigs.RAST.CDS.1906, ERR1204040.contigs.RAST.CDS.1907

Subsystem: Glyoxylate and dicarboxylate metabolism